# Naphthalene degradation - Rhodococcus oxybenzonivorans
KEGG pathway roz00626
Organism: Rhodococcus oxybenzonivorans (Prokaryotes > Bacteria > Actinomycetota > Rhodococcus)
Genes are placed on KEGG's reference pathway by orthology. The organism may not use every step.
Class: Metabolism > Xenobiotics biodegradation and metabolism

## Reactions
* 1-Hydroxymethylnaphthalene => 1-Naphthaldehyde. 1-Hydroxymethylnaphthalene + NAD+ <=> 1-Naphthaldehyde + NADH + H+ (R06917, EC 1.1.1.1). Catalysed by alcohol dehydrogenase: CBI38_25905; S-(hydroxymethyl)glutathione dehydrogenase / alcohol dehydrogenase: CBI38_11710, CBI38_11835, CBI38_24790; alcohol dehydrogenase, propanol-preferring: CBI38_00555, CBI38_01200, CBI38_07390, CBI38_21485.
* (2-Naphthyl)methanol => 2-Naphthaldehyde. (2-Naphthyl)methanol + NAD+ <=> 2-Naphthaldehyde + NADH + H+ (R06927, EC 1.1.1.1). Catalysed by alcohol dehydrogenase: CBI38_25905; S-(hydroxymethyl)glutathione dehydrogenase / alcohol dehydrogenase: CBI38_11710, CBI38_11835, CBI38_24790; alcohol dehydrogenase, propanol-preferring: CBI38_00555, CBI38_01200, CBI38_07390, CBI38_21485.

## Compounds on the reference map, across all species
Catechol; Succinyl-CoA; 2,5-Dihydroxybenzoate; Salicylate; Naphthalene; (2-Naphthyl)methanol; 2,3-Dihydroxytoluene; Naphthalene-1,2-diol; 1-Hydroxy-2-naphthoate; cis-1,2-Dihydronaphthalene-1,2-diol; Salicylaldehyde; trans-o-Hydroxybenzylidenepyruvate; 2-Hydroxychromene-2-carboxylate; 4-Methylcatechol; 1-Methylnaphthalene; cis-1,2-Dihydroxy-1,2-dihydro-8-methylnaphthalene; 1,2-Dihydroxy-8-methylnaphthalene; 2-Hydroxy-8-methylchromene-2-carboxylate; 2-Hydroxy-3-methylbenzalpyruvate; 3-Methylsalicylaldehyde; 3-Methylsalicylate; 1-Hydroxymethylnaphthalene; 1-Naphthaldehyde; 1-Naphthoic acid; cis-1,2-Dihydroxy-1,2-dihydro-8-carboxynaphthalene; 1,2-Dihydroxy-8-carboxynaphthalene; 2-Carboxy-2-hydroxy-8-carboxychromene; 2-Hydroxy-3-carboxybenzalpyruvate; 3-Formylsalicylic acid; 2-Hydroxyisophthalic acid; 2-Methylnaphthalene; 2-Naphthaldehyde; 4-Formylsalicylic acid; 2-Naphthoic acid; cis-1,2-Dihydroxy-1,2-dihydro-7-methylnaphthalene; 4-Methylsalicylate; cis-1,2-Dihydroxy-1,2-dihydro-7-hydroxymethylnaphthalene; 1,2-Dihydroxy-7-hydroxymethylnaphthalene; 2-Hydroxy-7-hydroxymethylchromene-2-carboxylate; 2-Hydroxy-4-hydroxymethylbenzalpyruvate; 4-Hydroxymethylsalicylaldehyde; 4-Hydroxymethylsalicylate; 4-Hydroxymethylcatechol; 5,6,7,8-Tetrahydro-2-naphthoic acid; cis-2-Carboxycyclohexyl-acetic acid; Decahydro-2-naphthoic acid; Tetralin; 2-Naphtylmethylsuccinic acid; Naphthyl-2-methyl-succinyl-CoA; Naphthyl-2-methylene-succinyl-CoA; Naphthyl-2-hydroxymethyl-succinyl CoA; Naphthyl-2-oxomethyl-succinyl-CoA; 2-Naphthoyl-CoA; 1,6-Naphthalenedisulfonic acid; 2,6-Naphthalenedisulfonic acid; 1,2-Dihydroxynaphthalene-6-sulfonate; (Z)-4-(2-Hydroxy-5-sulfonatophenyl)-2-oxo-3-butenoate; 5-Sulfosalicylate; 1-Naphthalenesulfonic acid; 2-Naphthalenesulfonic acid

## Related pathways
* Tyrosine metabolism; Benzoate degradation; Xylene degradation
